# Protein biosynthesis > ribosome biogenesis > small ribosomal subunit (SSU) > SSU proteome > component RPS17

Organism: Medicago truncatula
Source: MapMan bin assignment (PLAZA 5.0)

Genes assigned to this bin (1):
- Medtr1g058250

Identifier: 17.1.3.1.19
Parent bin: Protein biosynthesis > ribosome biogenesis > small ribosomal subunit (SSU) > SSU proteome
